LPAR5
Organism: Homo sapiens
Evidence: text mining, prediction, high-throughput screens or automatic expansion of pathway diagrams; not curated as such by hand
Identifier: Q9H1C0
Protein name: Lysophosphatidic acid receptor 5

Text-mined or predicted regulation:
1. Transcription factors without a cited paper, each regulates transcription of LPAR5: CTCF, EGR1, ETS1, HNF4A, MITF, ZNF263 [PAZAR, DoRothEA confidence D]; FOS [HOCOMOCO, PAZAR, DoRothEA confidence C]; TFAP2C [ARACNe-GTEx, PAZAR, DoRothEA confidence D]; ZNF274 [ENCODE-proximal]